Clusters of the STRING functional association network
Organism: Bacteroides thetaiotaomicron VPI-5482

Mixed, incl. BNR repeat-containing family member, and Uncharacterised conserved protein UCP014753: BT_3021, BT_3684, BT_3685, BT_3686, BT_3687
PAS fold-4, and Periplasmic binding protein: BT_1183, BT_1447, BT_1754, BT_2628, BT_4552
Mixed, incl. Arabinose catabolism, and Class II aldolase/adducin N-terminal: BT_0350, araA, AraD, BT_0355, BT_0356
Mixed, incl. Alpha-L-fucosidase, and Glycosyl hydrolase family 65, N-terminal domain: BT_1006, BT_1007, BT_1008, BT_1010, BT_1014, BT_1625, BT_1777, BT_1779, BT_1781, BT_1842, BT_3123, BT_3124, BT_3132, BT_3155, BT_3173, BT_3514, BT_3665, BT_3956, BT_4136, BT_4682, BT_4713
Alpha-L-fucosidase, and Glycosyl hydrolase family 65, N-terminal domain: BT_1010, BT_1625, BT_1777, BT_1779, BT_1781, BT_1842, BT_3132, BT_3155, BT_3173, BT_3514, BT_3665, BT_3956, BT_4136, BT_4682, BT_4713
Alpha-L-fucosidase, and Alpha-L-fucosidase: BT_1010, BT_1625, BT_1842, BT_3155, BT_3173, BT_3665, BT_3956, BT_4136, BT_4682, BT_4713
Alpha-L-fucosidase: BT_1625, BT_1842, BT_3155, BT_3665, BT_3956
Glycosyl hydrolase family 115, and Sialate O-acetylesterase: BT_1777, BT_1779, BT_1781, BT_3132, BT_3514
Mixed, incl. Protein transport, and Glycosidase: BT_0126, BT_0127, BT_0151, BT_0262, BT_0263, BT_0264, BT_0265, BT_0266, BT_0268, BT_0269, BT_0270, BT_0271, BT_0272, BT_0273, BT_0274, BT_0275, BT_0276, BT_0277, BT_0278, BT_0282, BT_0283, BT_0284, BT_0285, BT_0286, BT_0287, BT_0288, BT_1511, BT_1512, BT_1743, BT_1826, BT_2377, BT_2378, BT_2529, BT_2530, BT_2531, BT_2532, BT_2533, BT_2534, BT_2535, BT_2536, glaA, BT_3161, BT_3676, BT_3677, BT_4480, BT_4481, BT_4482, BT_4483
Mostly uncharacterized, incl. Protein transport, and Pectin lyase fold: BT_0126, BT_0127, BT_0151, BT_0262, BT_0263, BT_0264, BT_0265, BT_0266, BT_0268, BT_0269, BT_0270, BT_0271, BT_0272, BT_0273, BT_0274, BT_0275, BT_0276, BT_0277, BT_0278, BT_0282, BT_0283, BT_0284, BT_0285, BT_0286, BT_0287, BT_0288, BT_1511, BT_1512, BT_1743, BT_1826, BT_2377, BT_2378, glaA, BT_3161, BT_3676, BT_3677, BT_4480, BT_4481, BT_4482, BT_4483
Mostly uncharacterized, incl. Protein transport, and Cell cycle process: BT_0126, BT_0127, BT_0151, BT_0262, BT_0263, BT_0264, BT_0265, BT_0266, BT_0268, BT_0269, BT_0270, BT_0271, BT_0272, BT_0273, BT_0274, BT_0275, BT_0276, BT_0277, BT_0278, BT_0282, BT_0283, BT_0284, BT_0285, BT_0286, BT_0287, BT_0288, BT_1511, BT_1512, BT_1743, BT_1826, glaA, BT_3161, BT_3676, BT_3677
Mostly uncharacterized, incl. Chondroitin AC/alginate lyase, and Lectin: BT_0126, BT_0127, BT_0151, BT_0262, BT_0263, BT_0264, BT_0265, BT_0266, BT_0268, BT_0269, BT_0270, BT_0271, BT_0272, BT_0273, BT_0274, BT_0275, BT_0276, BT_0277, BT_0278, BT_1826, BT_3676, BT_3677
Mostly uncharacterized, incl. M60-like domain, N-terminal, and FAS1 domain: BT_0268, BT_0269, BT_0270, BT_0271, BT_0272, BT_0273, BT_0274, BT_0275, BT_0276, BT_0277, BT_0278
Mixed, incl. M60-like domain, N-terminal, and Type I phosphodiesterase/nucleotide pyrophosphatase/phosphate transferase: BT_0272, BT_0273, BT_0275, BT_0276, BT_0277, BT_0278
Mixed, incl. Alginate lyase, and 1-butanol metabolic process: BT_0126, BT_0127, BT_0151, BT_1826, BT_3676, BT_3677
Mixed, incl. Biopolymer transport protein ExbD/TolR, and Listeria monocytogenes entry into host cells: BT_0282, BT_0283, BT_0284, BT_0285, BT_0286, BT_0287, BT_0288
Mixed, incl. DNA polymerase alpha chain like domain, and Domain of unknown function (DUF4973): BT_2529, BT_2530, BT_2531, BT_2532, BT_2533
Mixed, incl. O-Antigen ligase, and Glycerol metabolic process: BT_0661, BT_0662, BT_0663, BT_0664, BT_0665, BT_0666, BT_0668, BT_0669, BT_0670, BT_0671, BT_0672, BT_2223, BT_3420, BT_3425, BT_3533, BT_3542, BT_3545, BT_4420, BT_4421, BT_4422, BT_4426, BT_4427, BT_4428, BT_4429, BT_4430, BT_4459
Mixed, incl. O-Antigen ligase, and Domain of unknown function (DUF4934): BT_0661, BT_0662, BT_0664, BT_0668, BT_0669, BT_0670, BT_0671, BT_0672, BT_3420, BT_3425, BT_3533, BT_3542, BT_3545
Mixed, incl. Protein export membrane protein, and Domain of unknown function (DUF4934): BT_0662, BT_0664, BT_0668, BT_0669, BT_0670, BT_0671, BT_0672
Mixed, incl. Glycerol metabolic process, and Cytochrome c-like domain: BT_2223, BT_4420, BT_4421, BT_4422, BT_4426, BT_4427, BT_4428, BT_4429, BT_4430, BT_4459
Cytochrome c-like domain, and Dioxygenase: BT_4426, BT_4427, BT_4428, BT_4429, BT_4430
Mixed, incl. Glycosyltransferase Family 4, and JAB-like toxin 1: BT_4279, BT_4280, BT_4281, BT_4282, BT_4283, BT_4284, BT_4285, BT_4286, BT_4287, BT_4288, BT_4289
Mixed, incl. JAB-like toxin 1, and ABC transporter transmembrane region: BT_4284, BT_4285, BT_4286, BT_4287, BT_4288, BT_4289
Glycosyltransferase Family 4, and Response to virus: BT_4279, BT_4280, BT_4281, BT_4282, BT_4283
Mixed, incl. Beta-hexosaminidase-like, domain 2, and AGE domain: BT_0437, BT_0438, BT_0453, BT_0455, BT_0456, BT_0457, BT_0458, BT_0459, BT_0460, BT_0461, BT_0506, BT_1051, BT_1621, BT_1622, BT_1623, BT_1624, BT_1626, BT_1627, BT_1628, BT_1629, BT_1630, BT_1631, BT_1632, BT_1633, BT_1634, BT_1838, BT_1839, BT_2825, BT_3050, BT_3171, BT_3590, BT_3605, BT_3868, BT_4311, BT_4337, BT_4338, BT_4359, BT_4392, BT_4393, BT_4394, BT_4395, BT_4681
Mixed, incl. Beta-hexosaminidase-like, domain 2, and AGE domain: BT_0437, BT_0438, BT_0453, BT_0455, BT_0456, BT_0457, BT_0458, BT_0459, BT_0460, BT_0461, BT_0506, BT_1051, BT_1621, BT_1622, BT_1838, BT_1839, BT_2825, BT_3050, BT_3171, BT_3590, BT_3605, BT_3868, BT_4311, BT_4337, BT_4338, BT_4359, BT_4392, BT_4393, BT_4394, BT_4395, BT_4681
Beta-hexosaminidase-like, domain 2, and AGE domain: BT_0437, BT_0438, BT_0453, BT_0455, BT_0456, BT_0457, BT_0458, BT_0459, BT_0460, BT_0461, BT_0506, BT_1051, BT_2825, BT_3050, BT_3171, BT_3590, BT_3605, BT_4337, BT_4338, BT_4359, BT_4681
N-acetyl-beta-D-galactosaminidase activity, and AGE domain: BT_0437, BT_0453, BT_0455, BT_0456, BT_0457, BT_0458, BT_0459, BT_0460, BT_0461, BT_0506, BT_1051, BT_3605, BT_4681
Mixed, incl. N-acetyl-beta-D-galactosaminidase activity, and Sialidase family: BT_0455, BT_0456, BT_0457, BT_0458, BT_0459, BT_0460, BT_0461
AGE domain, and Fn3 associated: BT_0437, BT_0453, BT_0506, BT_1051, BT_3605
Bacterial glucose/galactose transporter, and Glycosyl hydrolase family 20, domain 2: BT_1838, BT_1839, BT_3868, BT_4311, BT_4395
Mixed, incl. Domain of unknown function DUF5014, and Chitinase II: BT_1626, BT_1627, BT_1628, BT_1629, BT_1630, BT_1631, BT_1632
Galactose metabolism, and Beta galactosidase small chain/ domain 5: BT_0290, BT_0370, BT_0371, BT_0372, BT_0756, BT_0757, BT_0758, BT_0983, BT_0992, BT_0993, BT_1776, BT_1918, BT_2190, BT_2191, BT_2493, BT_2542, BT_2849, BT_2851, BT_2969, BT_2970, BT_3065, BT_3131, BT_3133, BT_3174, BT_3175, BT_3176, BT_3177, BT_3178, BT_3179, BT_3180, BT_3293, BT_3340, BT_3529, BT_3532, BT_3592, BT_3600, BT_4050, BT_4156, BT_4241, BT_4654, BT_4684
Galactose metabolism, and Beta galactosidase small chain: BT_0290, BT_0370, BT_0371, BT_0372, BT_0983, BT_0992, BT_0993, BT_1776, BT_1918, BT_2190, BT_2191, BT_2493, BT_2542, BT_2849, BT_2851, BT_2969, BT_2970, BT_3065, BT_3131, BT_3133, BT_3293, BT_3340, BT_3529, BT_3532, BT_3592, BT_3600, BT_4050, BT_4156, BT_4241, BT_4654, BT_4684
Sphingolipid metabolism, and Beta galactosidase small chain: BT_0290, BT_0983, BT_0992, BT_0993, BT_1776, BT_1918, BT_2190, BT_2191, BT_2849, BT_2851, BT_3065, BT_3131, BT_3133, BT_3293, BT_3340, BT_3592, BT_4050, BT_4156, BT_4241, BT_4684
Sphingolipid metabolism: BT_0290, BT_0983, BT_1918, BT_2849, BT_2851, BT_3065, BT_3131, BT_3133, BT_3293, BT_3340, BT_3592, BT_4050, BT_4241, BT_4684
Coagulation factor 5/8 C-terminal domain, discoidin domain, and Glycoside hydrolase family 2, domain 5: BT_0290, BT_0983, BT_3293, BT_4050, BT_4241, BT_4684
Glycerolipid metabolism: BT_1918, BT_2851, BT_3065, BT_3131, BT_3133, BT_3592
Glycoside hydrolase, family 2, active site, and Beta galactosidase small chain: BT_0992, BT_0993, BT_2190, BT_2191, BT_4156
